EMBL GEMs Xenorhabdus bovienii SS 2004: Threonine and Lysine Metabolism
Organism: Xenorhabdus bovienii SS 2004
14 reactions and 18 genes.
The model file names no subsystems; reactions are grouped by the subsystem or pathway that their identifiers have in BiGG, VMH, KEGG or MetaCyc, so a group may be only a fragment of its pathway.

1. Aspartate kinase, EC 2.7.2.4
   L-Aspartate + ATP <=> 4-Phospho-L-aspartate + ADP  (cytosol)
   Genes: WP_012989854.1 or WP_012990291.1 or WP_012990521.1

2. Aspartate-semialdehyde dehydrogenase, EC 1.2.1.11
   L-Aspartate 4-semialdehyde + Nicotinamide adenine dinucleotide phosphate + Phosphate <=> 4-Phospho-L-aspartate + H+ + Nicotinamide adenine dinucleotide phosphate - reduced  (cytosol)
   Genes: WP_012986636.1 or WP_012989359.1

3. L-allo-threonine dehydrogenase, EC 1.1.1.381
   L-Allo-threonine + Nicotinamide adenine dinucleotide phosphate <=> L-2-Amino-3-oxobutanoate + H+ + Nicotinamide adenine dinucleotide phosphate - reduced  (cytosol)
   Genes: WP_012988769.1

4. Homoserine dehydrogenase (NADPH), EC 1.1.1.3
   L-Homoserine + Nicotinamide adenine dinucleotide phosphate <=> L-Aspartate 4-semialdehyde + H+ + Nicotinamide adenine dinucleotide phosphate - reduced  (cytosol)
   Genes: WP_012989854.1 or WP_012990521.1

5. Dihydrodipicolinate synthase
   L-Aspartate 4-semialdehyde + Pyruvate => 2,3-Dihydrodipicolinate + H+ + 2 H2O  (cytosol)
   Genes: WP_012989050.1

6. Dihydrodipicolinate reductase (NADPH), EC 1.3.1.26
   2,3-Dihydrodipicolinate + H+ + Nicotinamide adenine dinucleotide phosphate - reduced => Nicotinamide adenine dinucleotide phosphate + 2,3,4,5-Tetrahydrodipicolinate  (cytosol)
   Genes: WP_012988222.1

7. Tetrahydrodipicolinate succinylase, EC 2.3.1.117
   H2O + Succinyl-CoA + 2,3,4,5-Tetrahydrodipicolinate => Coenzyme A + N-Succinyl-2-L-amino-6-oxoheptanedioate  (cytosol)
   Genes: WP_012987184.1 or WP_012990559.1

8. Succinyldiaminopimelate transaminase, EC 2.6.1.17
   2-Oxoglutarate + N-Succinyl-LL-2,6-diaminoheptanedioate <=> L-Glutamate + N-Succinyl-2-L-amino-6-oxoheptanedioate  (cytosol)
   Genes: WP_012988577.1 or WP_012989335.1

9. Homoserine kinase, EC 2.7.1.39
   ATP + L-Homoserine => ADP + H+ + O-Phospho-L-homoserine  (cytosol)
   Genes: WP_012989853.1

10. Threonine synthase, EC 4.2.3.1
   H2O + O-Phospho-L-homoserine => Phosphate + L-Threonine  (cytosol)
   Genes: WP_012989852.1

11. Phospho-L-threonine phosphatase (periplasmic), EC 3.1.3
   H2O + L-Threonine O-3-phosphate => Phosphate + L-Threonine  (periplasm)
   Genes: WP_012987374.1

12. Succinyl-diaminopimelate desuccinylase, EC 3.5.1.18
   H2O + N-Succinyl-LL-2,6-diaminoheptanedioate => LL-2,6-Diaminoheptanedioate + Succinate  (cytosol)
   Genes: WP_012989020.1

13. Diaminopimelate epimerase, EC 5.1.1.7
   LL-2,6-Diaminoheptanedioate <=> Meso-2,6-Diaminoheptanedioate  (cytosol)
   Genes: WP_012990421.1

14. Diaminopimelate decarboxylase, EC 4.1.1.20
   Meso-2,6-Diaminoheptanedioate + H+ => CO2 + L-Lysine  (cytosol)
   Genes: WP_012989688.1